Organism: Candidatus Competibacter denitrificans Run_A_D11. Proteins placed by automatic annotation (unreviewed entries).

Other members. Genes: lspA (BN873_70023, W6MC47)

Pathway: lipoprotein biosynthesis (signal peptide cleavage) (protein modification) in Candidatus Competibacter denitrificans Run_A_D11.
